Predicted complex PNMA8A-WHR1-ZSCAN2
Organism: Homo sapiens
Complex Portal accession: CPX-13991

Components:
1. WHR1 (Winged helix repair factor 1, UniProt P49842)
2. ZSCAN2 (Zinc finger and SCAN domain-containing protein 2, UniProt Q7Z7L9)
3. PNMA8A (Paraneoplastic antigen-like protein 8A, UniProt Q86V59)

hu.MAP: huMAP3_12817.1
Evidence: machine learning method evidence used in automatic assertion (ECO:0008004)